Proline biosynthesis in Mucinivorans hirudinis

Genome GCA_000723505.1 (Bacteroidota); 2 of 4 orthologous groups present.

- ProC, Pyrroline-5-carboxylate reductase (COG0345; EC 1.5.1.2): BN938_1315 (CDN31404.1, 249 aa)
- OCDMu, Ornithine cyclodeaminase (COG2423; EC 4.3.1.12): BN938_2724 (CDN32793.1, 315 aa)
Not found in this genome: ProB (COG0263), ProA (COG0014)
